Aminoacyl-tRNA biosynthesis - Christiangramia salexigens
KEGG pathway grl00970
Organism: Christiangramia salexigens (Prokaryotes > Bacteria > Bacteroidota > Christiangramia)
The steps and any description are KEGG's general ones. This genome's genes are matched to them by orthology.
Class: Genetic Information Processing > Translation

## Reactions
* L-Tyrosine => L-Tyrosyl-tRNA(Tyr). ATP + L-Tyrosine + tRNA(Tyr) <=> AMP + Diphosphate + L-Tyrosyl-tRNA(Tyr) (R02918, EC 6.1.1.1). Catalysed by tyrosyl-tRNA synthetase: LPB144_08635.
* L-Alanine => L-Alanyl-tRNA. ATP + L-Alanine + tRNA(Ala) <=> AMP + Diphosphate + L-Alanyl-tRNA (R03038, EC 6.1.1.7). Catalysed by alanyl-tRNA synthetase: LPB144_08025.
* L-Arginine => L-Arginyl-tRNA(Arg). ATP + L-Arginine + tRNA(Arg) <=> AMP + Diphosphate + L-Arginyl-tRNA(Arg) (R03646, EC 6.1.1.19). Catalysed by arginyl-tRNA synthetase: LPB144_12655.
* L-Asparagine => L-Asparaginyl-tRNA(Asn). ATP + L-Asparagine + tRNA(Asn) <=> AMP + Diphosphate + L-Asparaginyl-tRNA(Asn) (R03648, EC 6.1.1.22). Catalysed by asparaginyl-tRNA synthetase: LPB144_08715.
* L-Cysteine => L-Cysteinyl-tRNA(Cys). ATP + L-Cysteine + tRNA(Cys) <=> AMP + Diphosphate + L-Cysteinyl-tRNA(Cys) (R03650, EC 6.1.1.16). Catalysed by cysteinyl-tRNA synthetase: LPB144_12885.
* L-Glutamine => Glutaminyl-tRNA. ATP + L-Glutamine + tRNA(Gln) <=> AMP + Diphosphate + Glutaminyl-tRNA (R03652, EC 6.1.1.18). Catalysed by glutaminyl-tRNA synthetase: LPB144_10420.
* Glycine => Glycyl-tRNA(Gly). ATP + Glycine + tRNA(Gly) <=> AMP + Diphosphate + Glycyl-tRNA(Gly) (R03654, EC 6.1.1.14). Catalysed by glycyl-tRNA synthetase: LPB144_09430.
* L-Histidine => L-Histidyl-tRNA(His). ATP + L-Histidine + tRNA(His) <=> AMP + Diphosphate + L-Histidyl-tRNA(His) (R03655, EC 6.1.1.21). Catalysed by histidyl-tRNA synthetase: LPB144_04345.
* L-Isoleucine => L-Isoleucyl-tRNA(Ile). ATP + L-Isoleucine + tRNA(Ile) <=> AMP + Diphosphate + L-Isoleucyl-tRNA(Ile) (R03656, EC 6.1.1.5). Catalysed by isoleucyl-tRNA synthetase: LPB144_10965.
* L-Leucine => L-Leucyl-tRNA. ATP + L-Leucine + tRNA(Leu) <=> AMP + Diphosphate + L-Leucyl-tRNA (R03657, EC 6.1.1.4). Catalysed by leucyl-tRNA synthetase: LPB144_11545.
* L-Lysine => L-Lysyl-tRNA. ATP + L-Lysine + tRNA(Lys) <=> AMP + Diphosphate + L-Lysyl-tRNA (R03658, EC 6.1.1.6). Catalysed by lysyl-tRNA synthetase, class II: LPB144_12050.
* L-Methionine => L-Methionyl-tRNA. ATP + L-Methionine + tRNA(Met) <=> AMP + Diphosphate + L-Methionyl-tRNA (R03659, EC 6.1.1.10). Catalysed by methionyl-tRNA synthetase: LPB144_11275.
* L-Methionyl-tRNA + 10-Formyltetrahydrofolate <=> Tetrahydrofolate + N-Formylmethionyl-tRNA (R03940, EC 2.1.2.9). Catalysed by methionyl-tRNA formyltransferase: LPB144_02060, LPB144_04305.
* L-Phenylalanine => L-Phenylalanyl-tRNA(Phe). ATP + L-Phenylalanine + tRNA(Phe) <=> AMP + Diphosphate + L-Phenylalanyl-tRNA(Phe) (R03660, EC 6.1.1.20). Catalysed by phenylalanyl-tRNA synthetase alpha chain: LPB144_09925; phenylalanyl-tRNA synthetase beta chain: LPB144_06175.
* L-Proline => L-Prolyl-tRNA(Pro). ATP + L-Proline + tRNA(Pro) <=> AMP + Diphosphate + L-Prolyl-tRNA(Pro) (R03661, EC 6.1.1.15). Catalysed by prolyl-tRNA synthetase: LPB144_12915.
* L-Serine => L-Seryl-tRNA(Ser). ATP + L-Serine + tRNA(Ser) <=> AMP + Diphosphate + L-Seryl-tRNA(Ser) (R03662, EC 6.1.1.11). Catalysed by seryl-tRNA synthetase: LPB144_09540.
* L-Threonine => L-Threonyl-tRNA(Thr). ATP + L-Threonine + tRNA(Thr) <=> AMP + Diphosphate + L-Threonyl-tRNA(Thr) (R03663, EC 6.1.1.3). Catalysed by threonyl-tRNA synthetase: LPB144_00370.
* L-Tryptophan => L-Tryptophanyl-tRNA(Trp). ATP + L-Tryptophan + tRNA(Trp) <=> AMP + Diphosphate + L-Tryptophanyl-tRNA(Trp) (R03664, EC 6.1.1.2). Catalysed by tryptophanyl-tRNA synthetase: LPB144_10685.
* L-Valine => L-Valyl-tRNA(Val). ATP + L-Valine + tRNA(Val) <=> AMP + Diphosphate + L-Valyl-tRNA(Val) (R03665, EC 6.1.1.9). Catalysed by valyl-tRNA synthetase: LPB144_13095.
* L-Aspartate => L-Aspartyl-tRNA(Asp). tRNA(Asp) + L-Aspartate + ATP <=> L-Aspartyl-tRNA(Asp) + Diphosphate + AMP (R05577, EC 6.1.1.12). Catalysed by aspartyl-tRNA synthetase: LPB144_11335.
* L-Glutamate => L-Glutamyl-tRNA(Glu). tRNA(Glu) + L-Glutamate + ATP <=> L-Glutamyl-tRNA(Glu) + Diphosphate + AMP (R05578, EC 6.1.1.17). Catalysed by glutamyl-tRNA synthetase: LPB144_10445.
* L-Serine => L-Seryl-tRNA(Sec). ATP + L-Serine + tRNA(Sec) <=> AMP + Diphosphate + L-Seryl-tRNA(Sec) (R08218, EC 6.1.1.11). Catalysed by seryl-tRNA synthetase: LPB144_09540.

## Other genes on the map
* LPB144_00385: tRNA-Ala [K14218]
* LPB144_02575: tRNA-Ala [K14218]
* LPB144_10150: tRNA-Ala [K14218]
* LPB144_12095: tRNA-Ala [K14218]
* LPB144_03275: tRNA-Arg [K14219]
* LPB144_07055: tRNA-Arg [K14219]
* LPB144_07400: tRNA-Arg [K14219]
* LPB144_09810: tRNA-Arg [K14219]
* LPB144_10905: tRNA-Asn [K14220]
* LPB144_11580: tRNA-Asp [K14221]
* LPB144_10410: tRNA-Cys [K14222]
* LPB144_08495: tRNA-Gln [K14223]
* LPB144_12920: tRNA-Glu [K14224]
* LPB144_12925: tRNA-Glu [K14224]
* LPB144_06380: tRNA-Gly [K14225]
* LPB144_07125: tRNA-Gly [K14225]
* LPB144_07920: tRNA-Gly [K14225]
* LPB144_01010: tRNA-His [K14226]
* LPB144_00380: tRNA-Ile [K14227]
* LPB144_02570: tRNA-Ile [K14227]
* LPB144_12090: tRNA-Ile [K14227]
* LPB144_00270: tRNA-Leu [K14228]
* LPB144_07915: tRNA-Leu [K14228]
* LPB144_08885: tRNA-Leu [K14228]
* LPB144_09600: tRNA-Leu [K14228]
* LPB144_00275: tRNA-Lys [K14229]
* LPB144_00280: tRNA-Lys [K14229]
* LPB144_04330: tRNA-Met [K14230]
* LPB144_10295: tRNA-Met [K14230]
* LPB144_11690: tRNA-Met [K14230]
* LPB144_11815: tRNA-Phe [K14231]
* LPB144_01270: tRNA-Pro [K14232]
* LPB144_01305: tRNA-Pro [K14232]
* LPB144_03325: tRNA-Pro [K14232]
* LPB144_00680: tRNA-Ser [K14233]
* LPB144_03330: tRNA-Ser [K14233]
* LPB144_08760: tRNA-Ser [K14233]
* LPB144_06280: tRNA-Thr [K14234]
* LPB144_06375: tRNA-Thr [K14234]
* LPB144_06390: tRNA-Thr [K14234]
* LPB144_06365: tRNA-Trp [K14235]
* LPB144_06385: tRNA-Tyr [K14236]
* LPB144_12170: tRNA-Val [K14237]
* LPB144_12175: tRNA-Val [K14237]
* LPB144_12180: tRNA-Val [K14237]
